Leucine Biosynthesis (SMP0394848)

Organism: Citrobacter amalonaticus Y19
Category: Metabolite Pathway / Metabolic
Propagated by homology from SMP0000831

Description:
Leucine biosynthesis involves a five-step conversion process starting with the valine precursor 2-keto-isovalerate interacting with acetyl-CoA and water through a 2-isopropylmalate synthase resulting in Coenzyme A, hydrogen Ion and 2-isopropylmalic acid. The latter compound reacts with isopropylmalate isomerase which dehydrates the compound resulting in a Isopropylmaleate. This compound reacts with water through a isopropylmalate isomerase resulting in 3-isopropylmalate. This compound interacts with a NAD-driven D-malate / 3-isopropylmalate dehydrogenase results in 2-isopropyl-3-oxosuccinate. This compound interacts spontaneously with hydrogen resulting in the release of carbon dioxide and ketoleucine. Ketoleucine interacts in a reversible reaction with L-glutamic acid through a branched-chain amino-acid aminotransferase resulting in Oxoglutaric acid and L-leucine. L-leucine can then be exported outside the cytoplasm through a transporter: L-amino acid efflux transporter. In the final step, ketoleucine can be catalyzed to form L-leucine by branched-chain amino-acid aminotransferase (IlvE) and tyrosine aminotransferase (TryB). L-Glutamic acid can also be transformed into oxoglutaric acid by these two enzymes. Tyrosine aminotransferase can be suppressed by lecuine, and inhibited by 2-keto-isovarlerate and its end product, tyrosine. 2-ketoisocaproate can not be introduced if 2-keto-isovarlerate inhibit TyrB and IlvE is absent.

Reactions among these elements:
1. 3-Isopropylmalate + NAD => NADH + Hydrogen Ion + 2-Isopropyl-3-oxosuccinate; enzyme: 3-isopropylmalate dehydrogenase
2. 2-Isopropyl-3-oxosuccinate + Hydrogen Ion => Carbon dioxide + Ketoleucine

Compounds and other labels in the diagram:
2-Isopropyl-3-oxosuccinate; 2-Isopropylmalic acid; 3-Isopropylmalate; 3-isopropylmalate dehydratase small subunit ; 3-isopropylmalate dehydrogenase ; 3-Methyl-2-oxovaleric acid; Acetyl-CoA; Isopropylmaleate; Ketoleucine; L-Glutamic acid; L-Leucine; NAD; NADH; Oxoglutaric acid